Organism: Solanum tuberosum
Source: MapMan bin assignment (PLAZA 5.0)

Genes assigned to this bin (2):
- LOC102593864 (DNA-directed RNA polymerase III subunit 2-like)
- LOC102600550 (DNA-directed RNA polymerase III subunit 2-like)

MapMan bin: RNA biosynthesis > DNA-dependent RNA polymerase (Pol) complexes > Pol III catalytic components > subunit 2
Identifier: 15.1.3.2
Parent bin: RNA biosynthesis > DNA-dependent RNA polymerase (Pol) complexes > Pol III catalytic components
